Glycolate biosynthesis in Pararhizobium antarcticum

Class: Organic acid metabolism. Proteins placed by automatic annotation (unreviewed entries).

Sub-pathway: glycolate from 2-phosphoglycolate
Step 1 of 1: phosphoglycolate phosphatase (EC 3.1.3.18). Genes: AX760_23650 (A0A657LMI2), AX760_05430 (A0A657LPP4)
  2-phosphoglycolate + H2O = glycolate + phosphate [RHEA:14369]
